Type II secretion/Type IV pili in Emergencia timonensis CE91-St48

Genome GCF_022845775.1 (Clostridia); 8 of 27 orthologous groups present.

- FimT, Type IV pilus assembly protein FimT or FimU (COG4970): MWM00_RS07415 (WP_067543081.1, 160 aa)
- GspE, Type II secretion system/type IV pilus assembly ATPase GspE/PulE/PilB (COG2804): MWM00_RS07395 (WP_118335348.1, 560 aa)
- GspF, Type II secretion system/type IV pilus membrane platform protein GspF/PulF/PilC (COG1459): MWM00_RS07405 (WP_118335342.1, 404 aa)
- GspL, Type II secretion system/type IV pilus alignment protein GspL/PulL/PilM (COG4972): MWM00_RS07435 (WP_067543072.1, 333 aa)
- GspO, Type II secretion system/type IV prepilin peptidase GspO/PulO/PilD (COG1989): MWM00_RS03280 (WP_067535521.1, 235 aa), MWM00_RS07430 (WP_207663792.1, 259 aa)
- GspO, Type II secretion system/type IV prepilin peptidase GspO/PulO/PilD (COG2165): MWM00_RS07410 (WP_118335339.1, 136 aa), MWM00_RS07420 (WP_182435543.1, 134 aa), MWM00_RS07450 (WP_182435542.1, 1388 aa), MWM00_RS07780 (WP_118335246.1, 312 aa), MWM00_RS07810 (WP_182435531.1, 300 aa)
- PilT, Type IV pilus retraction ATPase PilT/PilU (COG2805): MWM00_RS07400 (WP_118335345.1, 350 aa)
- PilV, Type IV pilus minor pilin/pseudopilin PilV (COG4967): MWM00_RS07385 (WP_067543100.1, 107 aa)
Not found in this genome: EpsS (COG6003), GspC (COG3031), GspD (COG1450), GspM (COG3166), GspN (COG6001), GspS (COG6002), ComE (COG4796), PulJ (COG4795), PilO (COG3167), FimV (COG3170), PilA (COG4969), PilE (COG4968), PilF (COG3063), PilJ (COG6004), PilW (COG4966), PilX (COG4726), PilY1 (COG3419), PilX2 (COG6006), PilY2 (COG6005)
